Carbon fixation pathways in prokaryotes - Moraxella nasovis
KEGG pathway mns00720
Organism: Moraxella nasovis (Prokaryotes > Bacteria > other Gammaproteobacteria > Moraxella)
Projected from a reference pathway through KEGG orthologs, so not all of it need apply to this organism.
Class: Metabolism > Energy metabolism

## Reactions
  Acetyl-CoA => Malonyl-CoA. ATP + Acetyl-CoA + HCO3- <=> ADP + Orthophosphate + Malonyl-CoA (R00742, EC 6.4.1.2). Catalysed by acetyl-CoA carboxylase, biotin carboxylase subunit: accC (LU293_01715), accC (LU293_09100); acetyl-CoA carboxylase carboxyl transferase subunit alpha: LU293_06620; acetyl-CoA carboxylase carboxyl transferase subunit beta: accD (LU293_07255); acetyl-CoA carboxylase biotin carboxyl carrier protein: accB (LU293_01710), accB (LU293_09105).
  Succinate <=> Fumarate. Quinone + Succinate <=> Hydroquinone + Fumarate (R02164, EC 1.3.5.1). Catalysed by succinate dehydrogenase flavoprotein subunit: sdhA (LU293_04540); succinate dehydrogenase iron-sulfur subunit: LU293_04535; succinate dehydrogenase cytochrome b subunit: sdhC (LU293_04550); succinate dehydrogenase membrane anchor subunit: sdhD (LU293_04545).
  Fumarate <=> (S)-Malate. (S)-Malate <=> Fumarate + H2O (R01082, EC 4.2.1.2). Catalysed by fumarate hydratase, class I: LU293_06075.
  Acetoacetyl-CoA => Acetyl-CoA. 2 Acetyl-CoA <=> CoA + Acetoacetyl-CoA (R00238, EC 2.3.1.9). Catalysed by acetyl-CoA C-acetyltransferase: LU293_03920, LU293_08410.
  Pyruvate => Phosphoenolpyruvate. ATP + Pyruvate + H2O <=> AMP + Phosphoenolpyruvate + Orthophosphate (R00199, EC 2.7.9.2). Catalysed by pyruvate, water dikinase: ppsA (LU293_09370).
  Oxaloacetate => (S)-Malate. (S)-Malate + NAD+ <=> Oxaloacetate + NADH + H+ (R00342, EC 1.1.1.37). Catalysed by malate dehydrogenase: LU293_02105.
  2-Oxoglutarate => Isocitrate. Isocitrate + NADP+ <=> 2-Oxoglutarate + CO2 + NADPH + H+ (R00267, EC 1.1.1.42). Catalysed by isocitrate dehydrogenase: LU293_02860.
  Isocitrate => cis-Aconitate. Isocitrate <=> cis-Aconitate + H2O (R01900, EC 4.2.1.3). Catalysed by aconitate hydratase 2 / 2-methylisocitrate dehydratase: LU293_02590.
  cis-Aconitate => Citrate. Citrate <=> cis-Aconitate + H2O (R01325, EC 4.2.1.3). Catalysed by aconitate hydratase 2 / 2-methylisocitrate dehydratase: LU293_02590.
  Formate + Tetrahydrofolate => 10-Formyltetrahydrofolate. Tetrahydrofolate + Formate + ATP <=> ADP + Orthophosphate + 10-Formyltetrahydrofolate (R00943, EC 6.3.4.3). Catalysed by formate--tetrahydrofolate ligase: LU293_01230.
  10-Formyltetrahydrofolate => 5,10-Methenyltetrahydrofolate. 5,10-Methenyltetrahydrofolate + H2O <=> 10-Formyltetrahydrofolate + H+ (R01655, EC 3.5.4.9). Catalysed by methylenetetrahydrofolate dehydrogenase (NADP+) / methenyltetrahydrofolate cyclohydrolase: folD (LU293_00765).
  5,10-Methenyltetrahydrofolate => 5,10-Methylenetetrahydrofolate. 5,10-Methylenetetrahydrofolate + NADP+ <=> 5,10-Methenyltetrahydrofolate + NADPH (R01220, EC 1.5.1.5). Catalysed by methylenetetrahydrofolate dehydrogenase (NADP+) / methenyltetrahydrofolate cyclohydrolase: folD.
  5,10-Methylenetetrahydrofolate => 5-Methyltetrahydrofolate. 5-Methyltetrahydrofolate + NAD+ <=> 5,10-Methylenetetrahydrofolate + NADH + H+ (R07168, EC 1.5.1.54). Catalysed by methylenetetrahydrofolate reductase (NADH): metF (LU293_01580).
  Acetyl phosphate <=> Acetate. ATP + Acetate <=> ADP + Acetyl phosphate (R00315, EC 2.7.2.1). Catalysed by acetate kinase: LU293_06925.
